phaseic acid biosynthesis

Organism: Zea mays
Source: MaizeCyc Gramene table (computationally predicted pathway/genome database)

Identifier: PWY-5271
Synonyms: abscisate degradation I; abscisic acid degradation I; ABA hydroxylation pathway; abscisic acid hydroxylation pathway; 8'-hydroxylation pathway
Pathway class: Abscisic Acid Degradation
Linked pathways: 2-cis-abscisate -> abscisic acid biosynthesis
Expected taxonomic range: Magnoliopsida
Evidence in the reference record: author statement, experimental
References: PMID 15862093, 15064374, 15044947, 9808729

Summary (from the reference record of this pathway):
General Information: The plant hormone abscisic acid (ABA) is involved in the regulation of several crucial physiological and developmental processes in plants, as well as in the adaptative responses to environmental stresses. The regulation of these processes hinges on the size of the bioactive ABA pool. This pool is thought to be maintained through a finely tuned equilibrium between ABA biosynthesis and catabolism. Among the ABA catabolic pathways, the 8'-hydroxylation pathway leading to the formation of phaseic acid (this pathway) appears to be the major regulation point. Phaseic acid (PA) and its derivative dihydrophaseic acid (DPA) are inactive forms of the hormone. About this pathway: The inactivation of ABA to PA involves two steps: the 8'-hydroxylation of ABA to 8'-hydroxy-ABA (8'-OH-ABA) which is in turn converted to PA. Several cytochrome P450 monooxygenases have been described in the literature that can catalyze the conversion of ABA to 8'-OH-ABA [PMID 9808729, 15064374, 15044947]. So far, these enzymes have demonstrated a requirement for NADPH as electron donor [PMID 15044947, 15064374]. A certain amount of doubt remains as to whether the conversion of 8'-OH-ABA to phaseic acid occurs spontaneously or is the result of an enzymatic activity: indeed, although the reaction appears to occur quickly in vitro, the reaction might require an enzyme in vivo.

Reactions in order:
1. H+ + 2-cis-abscisate + NADPH + dioxygen => 8'-hydroxyabscisate + NADP+ + H2O (EC 1.14.13.93; 1.14.13.93-RXN)
   enzyme: (+)-abscisic acid 8'-hydroxylase, encoded by GBWI-68065, GBWI-59358, GBWI-80492, GBWI-69957, GBWI-71055
2. 8'-hydroxyabscisate => phaseic acid (RXN-8153; spontaneous)
3. phaseic acid + a reduced two electron carrier => dihydroxyphaseic acid + an oxidized electron carrier (EC 1.1.1; RXN-8154)
   no enzyme is linked to this step in the database

Genes (5): GBWI-68065, GBWI-59358, GBWI-80492, GBWI-69957, GBWI-71055
